Protein translocation > chloroplast > thylakoid membrane SRP insertion system > stromal sorting factor (STIC2)
Vanilla planifolia, MapMan bin assignment (PLAZA 5.0)

Identifier: 23.1.7.2
Parent bin: Protein translocation > chloroplast > thylakoid membrane SRP insertion system

Genes assigned to this bin (1):
- HPP92_004701
